# Pentose phosphate pathway - Ehrlichia canis
KEGG pathway ecn00030
Organism: Ehrlichia canis (Prokaryotes > Bacteria > Alphaproteobacteria > Ehrlichia)
Projected from a reference pathway through KEGG orthologs, so not all of it need apply to this organism.
Class: Metabolism > Carbohydrate metabolism

[Pentose phosphate pathway, non-oxidative phase, fructose-6P => ribose-5P (module M00007, complete in this genome)]
(1) D-Fructose 6-phosphate + D-Glyceraldehyde 3-phosphate <=> D-Erythrose 4-phosphate + D-Xylulose 5-phosphate (R01067, EC 2.2.1.1). Catalysed by transketolase: Ecaj_0561.
(2) D-Erythrose 4-phosphate + D-Fructose 6-phosphate <=> Sedoheptulose 7-phosphate + D-Glyceraldehyde 3-phosphate. Sedoheptulose 7-phosphate + D-Glyceraldehyde 3-phosphate <=> D-Erythrose 4-phosphate + D-Fructose 6-phosphate (R08575, EC 2.2.1.2). Catalysed by transaldolase: Ecaj_0461.
(3) Sedoheptulose 7-phosphate + D-Glyceraldehyde 3-phosphate <=> D-Ribose 5-phosphate + D-Xylulose 5-phosphate (R01641, EC 2.2.1.1). Catalysed by transketolase: Ecaj_0561.
(4) D-Xylulose 5-phosphate <=> D-Ribulose 5-phosphate. D-Ribulose 5-phosphate <=> D-Xylulose 5-phosphate (R01529, EC 5.1.3.1). Catalysed by ribulose-phosphate 3-epimerase: Ecaj_0049.
(5) D-Ribulose 5-phosphate <=> D-Ribose 5-phosphate. D-Ribose 5-phosphate <=> D-Ribulose 5-phosphate (R01056, EC 5.3.1.6). Catalysed by ribose 5-phosphate isomerase B: Ecaj_0401.

[Further reactions]
- D-Fructose 1,6-bisphosphate <=> D-Glyceraldehyde 3-phosphate. D-Fructose 1,6-bisphosphate <=> Glycerone phosphate + D-Glyceraldehyde 3-phosphate (R01068, EC 4.1.2.13). Catalysed by fructose-bisphosphate aldolase, class I: Ecaj_0059.
- D-Ribose 5-phosphate <=> 5-Phospho-alpha-D-ribose 1-diphosphate. ATP + D-Ribose 5-phosphate <=> AMP + 5-Phospho-alpha-D-ribose 1-diphosphate (R01049, EC 2.7.6.1). Catalysed by ribose-phosphate pyrophosphokinase: Ecaj_0826.
- D-Fructose 1,6-bisphosphate => D-Fructose 6-phosphate. D-Fructose 1,6-bisphosphate + H2O <=> D-Fructose 6-phosphate + Orthophosphate (R00762, EC 3.1.3.11). Catalysed by fructose-1,6-bisphosphatase II: Ecaj_0654.

[Modules complete in this genome]
- PRPP biosynthesis, ribose-5P => PRPP (M00005)
- Pentose phosphate pathway, non-oxidative phase, fructose-6P => ribose-5P (M00007)
